EMBL GEMs Nesterenkonia jeotgali CD08 7: Redox Metabolism
Organism: Nesterenkonia jeotgali CD08 7
5 reactions and 5 genes.
The model file names no subsystems; reactions are grouped by the subsystem or pathway that their identifiers have in BiGG, VMH, KEGG or MetaCyc, so a group may be only a fragment of its pathway.

1. Aldehyde dehydrogenase  formaldehyde  NAD, EC 1.2.1.46
   Formaldehyde + H2O + Nicotinamide adenine dinucleotide -> Formate + 2 H+ + Nicotinamide adenine dinucleotide - reduced  (cytosol)
   Genes: WP_058887794.1 or WP_058888309.1 or WP_058889212.1

2. BMNMSHS
   Mycothiol (reduced) + Bimane -> 2 H+ + Bimane conjugated mycothiol (mtb)  (cytosol)

3. Cys-1D-myo-inositol 2-deoxy-D-glucopyranoside synthase
   ATP + L-Cysteine + 1D-myo-inositol 2-deoxy-D-glucopyranoside -> AMP + 2 H+ + Diphosphate + Cys-1D-myo-inositol 2-deoxy-D-glucopyranoside  (cytosol)
   Genes: WP_058889385.1

4. MYCTR
   Nicotinamide adenine dinucleotide phosphate + 2 Mycothiol (reduced) <-> H+ + Nicotinamide adenine dinucleotide phosphate - reduced + Mycothiol (oxidized - dimer)  (cytosol)
   Genes: WP_058889039.1

5. MYCTR2
   Oxidized glutathione + 2 Mycothiol (reduced) <-> 2 Reduced glutathione + Mycothiol (oxidized - dimer)  (cytosol)
   Genes: WP_058889039.1

Genes: WP_058887794.1, WP_058888309.1, WP_058889212.1, WP_058889385.1, WP_058889039.1